Organism: Zea mays
Source: MapMan bin assignment (MapMan store resource 537)

Genes assigned to this bin (5):
- LOC100193260 (GTP-binding nuclear protein Ran-A1)
- LOC100282843 (uncharacterized LOC100282843)
- LOC100382806 (uncharacterized LOC100382806)
- LOC103630761 (GTP-binding nuclear protein Ran-2)
- LOC103637360 (GTP-binding nuclear protein Ran1B)

MapMan bin: Protein translocation > nucleus > nucleocytoplasmic transport > RAN GTPase cycle > GTPase (Ran)
Identifier: 23.5.2.3.1
Parent bin: Protein translocation > nucleus > nucleocytoplasmic transport > RAN GTPase cycle
